Receptor: C0PHL2
Organism: Zea mays

Ligands in cell-cell communication lists:
1. LOC100272556: listed by PlantPhoneDB; from orthologs